MapMan bin: Cell cycle organisation > DNA replication > elongation
Species: Malus domestica
Database: MapMan bin assignment (PLAZA 5.0)
Identifier: 13.2.3
Parent bin: Cell cycle organisation > DNA replication
Child terms with annotated genes: Cell cycle organisation > DNA replication > elongation > DNA polymerase alpha complex (10); Cell cycle organisation > DNA replication > elongation > DNA polymerase delta complex (8); Cell cycle organisation > DNA replication > elongation > DNA polymerase epsilon complex (5); Cell cycle organisation > DNA replication > elongation > DNA-tracking platform (13); Cell cycle organisation > DNA replication > elongation > single-stranded-DNA binding RPA complex (10)

Cell cycle organisation > DNA replication > elongation > DNA polymerase alpha complex (10):
MD14G1127500, MD13G1111800, MD16G1111400, MD02G1174200, MD14G1127600, MD06G1105400, MD13G1121900, MD15G1285400, MD06G1072700, MD09G1083700

Cell cycle organisation > DNA replication > elongation > DNA polymerase delta complex (8):
MD00G1053300, MD03G1244500, MD03G1244600, MD07G1029900, MD07G1311000, MD11G1266100, MD12G1057200, MD14G1057800

Cell cycle organisation > DNA replication > elongation > DNA polymerase epsilon complex (5):
MD11G1164600 MD14G1242400 MD03G1139200 MD06G1235400 MD11G1160700

Cell cycle organisation > DNA replication > elongation > DNA-tracking platform (13):
- MD00G1028800
- MD02G1244400
- MD03G1078300
- MD04G1041000
- MD04G1041300
- MD04G1065200
- MD05G1047200
- MD07G1072700
- MD11G1083000
- MD12G1011300
- MD13G1227300
- MD15G1344500
- MD15G1345300

Cell cycle organisation > DNA replication > elongation > single-stranded-DNA binding RPA complex (10):
- MD02G1087200
- MD06G1015200
- MD06G1225500
- MD08G1131600
- MD12G1025300
- MD13G1252800
- MD14G1024000
- MD14G1212400
- MD15G1109200
- MD15G1214800
